Organism: Capsicum annuum
Source: CannuumCyc enzyme list, placed on PMN pathways by enzyme name (computationally predicted pathway/genome database)

Reaction steps:
1. salicylate + UDP-α-D-glucose => salicylate 2-O-β-D-glucoside + UDP + H+ (EC 2.4.1)
   enzyme: salicylate glucosyltransferase, encoded by CA12g12160, CA01g32520, CA00g52030, CA00g52040, CA00g52060, CA00g52100, CA00g52110, CA00g52120, CA07g17370

Genes (9): CA12g12160, CA01g32520, CA00g52030, CA00g52040, CA00g52060, CA00g52100, CA00g52110, CA00g52120, CA07g17370

This is the pathway salicylate glucosides biosynthesis IV

Identifier: PWY-6762
Synonyms: SA glucosides biosynthesis IV; salicylate 2-O-β-D-glucoside biosynthesis; salicylic acid glucosides biosynthesis IV; SAG-β-D-glucoside biosynthesis; salicylic acid 2-O-β-D-glucoside biosynthesis
Pathway class: Salicylate Biosynthesis
Evidence in the reference record: experimental
References: PMID 20177744, 18248508

Summary (from the reference record of this pathway):
General Background Salicylic acid (salicylate; SA) is an aromatic compound commonly found throughout the plant kingdom that is also found in some bacteria. In plants SA affects numerous biological and physiological processes, including plant defense (via the systematic acquired resistance system [PMID 15283665, 12873532]), allelopathy, flowering, and stomatal movement. Given its important signaling role, plants often chemically modify SA by attaching glycosyl, methyl, or other groups to SA to alters its activity, volatility, or other properties. In particular, salicylate 2-O-β-D-glucoside (SAG) is believed to be more water-soluble than SA, thus enabling it enter the vacuole more easily via an ABC transporter or a H+-antiporter [PMID 15032822, 15871031]. This process may serve to prevent plants from being over-exposed to active SA and/or may enable the storage of this important signaling compound [PMID 18248508]. Notably, in some species, enzymes that perform this glucosylation are up-regulated as levels of SA rise. About This Pathway A number of plant species have been shown to catalyze the formation of SAG, such as Nicotiana tabacum (tobacco) [PMID 15871031], Populus (poplar) species and hybrids, [PMID 20177744, 17599371], Brassica napus [PMID 19449088], and Oryza sativa (rice) [PMID 12228500]. SAG may be further modified to produce additional salicylate glucosides that differ between species. For example, 2,5-dihydroxybenzoate 2-O-β-D-glucoside is made by Arabidopsis thaliana col (see salicylate glucosides biosynthesis I) [PMID 18248508].
